# Two-component system - Bifidobacterium scardovii
KEGG pathway bsca02020
Organism: Bifidobacterium scardovii (Prokaryotes > Bacteria > Actinomycetota > Bifidobacterium)
Genes are placed on KEGG's reference pathway by orthology. The organism may not use every step.
Class: Environmental Information Processing > Signal transduction

Interactions and regulation (reference wiring, genes placed by orthology):
- Orthophosphate is linked to BBSC_0463 [senX3]/BBSC_0594 [senX3] (relation type not given).
- BBSC_0463 [senX3]/BBSC_0594 [senX3] activates BBSC_0464 [regX3] by phosphorylation.
- BBSC_0464 [regX3] induces expression of BBSC_2473 [ALP], BBSC_0465 [pstS] and BBSC_0463 [senX3]/BBSC_0594 [senX3].
- Potassium cation activates BBSC_0874 [kdpD].
- BBSC_0874 [kdpD] activates BBSC_0873 [kdpE] by phosphorylation.
- BBSC_0873 [kdpE] induces expression of BBSC_0872 [kdpA], BBSC_0871 [kdpB] and BBSC_0870 [kdpC].
- BBSC_1035 [mtrB] activates BBSC_1034 [mtrA] by phosphorylation.
- BBSC_1034 [mtrA] induces expression of BBSC_0001 [dnaA].
- BBSC_0223 [glnD] activates BBSC_0222 [glnB].

Genes:
- BBSC_2473: alkaline phosphatase [K01077; EC 3.1.3.1]
- BBSC_0463: two-component sensor kinase [K07768; EC 2.7.13.3]
- BBSC_0594: two-component sensor kinase [K07768; EC 2.7.13.3]
- BBSC_0464: two-component response regulator [K07776]
- BBSC_0465: phosphate ABC transporter substrate binding component [K02040]
- BBSC_0874: putative two-component sensor kinase [K07646; EC 2.7.13.3]
- BBSC_0873: putative two-component response regulator [K07667]
- BBSC_0872: potassium-transporting ATPase subunit A [K01546]
- BBSC_0871: potassium-transporting ATPase subunit B [K01547; EC 7.2.2.6]
- BBSC_0870: putative potassium-transporting ATPase subunit C [K01548]
- BBSC_0122: putative serine protease [K08372; EC 3.4.21.-]
- BBSC_1035: two-component sensor kinase [K07654; EC 2.7.13.3]
- BBSC_1034: two-component response regulator [K07670]
- BBSC_0001: chromosomal replication initiator protein DnaA [K02313]
- BBSC_1356: conserved hypothetical protein [K07260; EC 3.4.17.14]
- BBSC_2345: conserved hypothetical protein [K02283; EC 7.4.2.8]
- BBSC_2344: hypothetical protein [K12510]
- BBSC_0223: protein-pII uridylyltransferase [K00990; EC 2.7.7.59]
- BBSC_0222: nitrogen regulatory protein [K04751]
- BBSC_1072: glutamine synthase [K01915; EC 6.3.1.2]
- BBSC_1852: glutamine synthase [K01915; EC 6.3.1.2]
- BBSC_2079: putative transcriptional regulator [K10914]
- BBSC_0604: conserved hypothetical protein [K25307; EC 3.1.3.48]
- BBSC_2120: conserved hypothetical protein [K25307; EC 3.1.3.48]
